Phospholipid metabolism in Rhizobium oryziradicis

Class: Lipid metabolism. Proteins placed by automatic annotation (unreviewed entries).

Member: acyl phosphate:glycerol-3-phosphate acyltransferase (EC 2.3.1.275). Genes: plsY (BJF95_20365, A0A1Q8ZMX6)
  an acyl phosphate + sn-glycerol 3-phosphate = a 1-acyl-sn-glycero-3-phosphate + phosphate [RHEA:34075]
Member: phosphate acyltransferase (EC 2.3.1.274). Genes: plsX (BJF95_19945, A0A1Q8ZMQ9)
  a fatty acyl-[ACP] + phosphate = an acyl phosphate + holo-[ACP] [RHEA:42292]
